A KEGG organism pathway
Organism: Corallococcus exiguus (Prokaryotes > Bacteria > Myxococcota > Corallococcus)
Projected from a reference pathway through KEGG orthologs, so not all of it need apply to this organism.

[Reactions]
* Propanoyl-CoA <=> Propenoyl-CoA. Electron-transferring flavoprotein + Propanoyl-CoA <=> Reduced electron-transferring flavoprotein + Propenoyl-CoA (R04432, EC 1.3.8.1). Catalysed by butyryl-CoA dehydrogenase: ACN6A2_38580, ACN6A2_38590, ACN6A2_38830.
* Propanoyl-CoA <=> Propenoyl-CoA. Propanoyl-CoA + Oxygen <=> Propenoyl-CoA + Hydrogen peroxide (R12356, EC 1.3.3.6). Catalysed by acyl-CoA oxidase: ACN6A2_22900.
* Propenoyl-CoA <=> 3-Hydroxypropionyl-CoA. 3-Hydroxypropionyl-CoA <=> Propenoyl-CoA + H2O (R03045, EC 4.2.1.17). Catalysed by 3-hydroxyacyl-CoA dehydrogenase / enoyl-CoA hydratase / 3-hydroxybutyryl-CoA epimerase: fadJ (ACN6A2_06055), ACN6A2_06205.
* 3-Oxopropanoate => Acetyl-CoA. 3-Oxopropanoate + CoA + NAD+ <=> Acetyl-CoA + CO2 + NADH + H+ (R00705, EC 1.2.1.18, 1.2.1.27). Catalysed by malonate-semialdehyde dehydrogenase (acetylating) / methylmalonate-semialdehyde dehydrogenase: mmsA (ACN6A2_17000).
* 3-Oxopropanoate => Acetyl-CoA. 3-Oxopropanoate + CoA + NADP+ <=> Acetyl-CoA + CO2 + NADPH + H+ (R00706, EC 1.2.1.18). Catalysed by malonate-semialdehyde dehydrogenase (acetylating) / methylmalonate-semialdehyde dehydrogenase: mmsA.
* Propanoyl-CoA => (S)-Methylmalonyl-CoA. ATP + Propanoyl-CoA + HCO3- <=> ADP + Orthophosphate + (S)-Methylmalonyl-CoA (R01859, EC 6.4.1.3). Catalysed by propionyl-CoA carboxylase beta subunit: ACN6A2_11820.
* (R)-Methylmalonyl-CoA <=> Succinyl-CoA (R00833, EC 5.4.99.2). Catalysed by methylmalonyl-CoA mutase: scpA (ACN6A2_24720), ACN6A2_24725.
* (Z)-But-2-ene-1,2,3-tricarboxylate <=> (2S,3R)-3-Hydroxybutane-1,2,3-tricarboxylate. (2S,3R)-3-Hydroxybutane-1,2,3-tricarboxylate <=> (Z)-But-2-ene-1,2,3-tricarboxylate + H2O (R04425, EC 4.2.1.99). Catalysed by aconitate hydratase A / 2-methylisocitrate dehydratase: acnA (ACN6A2_10935).
* (2S,3R)-3-Hydroxybutane-1,2,3-tricarboxylate <=> Succinate. (2S,3R)-3-Hydroxybutane-1,2,3-tricarboxylate <=> Pyruvate + Succinate (R00409, EC 4.1.3.30). Catalysed by isocitrate/methylisocitrate lyase: aceA (ACN6A2_22820).
* Propanoyl-CoA <=> Propionyladenylate. Propionyladenylate + CoA <=> AMP + Propanoyl-CoA (R00926, EC 6.2.1.1, 6.2.1.17). Catalysed by acetyl-CoA synthetase: ACN6A2_12685, acs (ACN6A2_26240), acs (ACN6A2_30935); propionyl-CoA synthetase: ACN6A2_13210.
* Propionyladenylate <=> Propanoate. ATP + Propanoate <=> Diphosphate + Propionyladenylate (R01354, EC 6.2.1.1, 6.2.1.17). Catalysed by acetyl-CoA synthetase: ACN6A2_12685, acs; propionyl-CoA synthetase: ACN6A2_13210.
* Thiamin diphosphate + 2-Oxobutanoate => 2-(alpha-Hydroxypropyl)thiamine diphosphate. 2-Oxobutanoate + Thiamin diphosphate <=> 2-(alpha-Hydroxypropyl)thiamine diphosphate + CO2 (R10996, EC 1.2.4.4). Catalysed by 2-oxoisovalerate dehydrogenase E1 component subunit alpha: ACN6A2_41355; 2-oxoisovalerate dehydrogenase E1 component subunit beta: ACN6A2_41360.
* 2-(alpha-Hydroxypropyl)thiamine diphosphate + Enzyme N6-(lipoyl)lysine <=> Enzyme N6-(S-propyldihydrolipoyl)lysine + Thiamin diphosphate (R10997, EC 1.2.4.4). Catalysed by 2-oxoisovalerate dehydrogenase E1 component subunit alpha: ACN6A2_41355; 2-oxoisovalerate dehydrogenase E1 component subunit beta: ACN6A2_41360.
* Enzyme N6-(dihydrolipoyl)lysine => Enzyme N6-(lipoyl)lysine. Enzyme N6-(dihydrolipoyl)lysine + NAD+ <=> Enzyme N6-(lipoyl)lysine + NADH + H+ (R07618, EC 1.8.1.4). Catalysed by dihydrolipoyl dehydrogenase: ACN6A2_28275, lpdA (ACN6A2_36290).
* Propanoate <=> Propanoyl phosphate. ATP + Propanoate <=> ADP + Propanoyl phosphate (R01353, EC 2.7.2.1). Catalysed by acetate kinase: ACN6A2_32705.
* Acetyl-CoA => Malonyl-CoA. ATP + Acetyl-CoA + HCO3- <=> ADP + Orthophosphate + Malonyl-CoA (R00742, EC 6.4.1.2). Catalysed by acetyl-CoA carboxylase, biotin carboxylase subunit: ACN6A2_11830, accC (ACN6A2_26890); acetyl-CoA carboxylase carboxyl transferase subunit alpha: ACN6A2_37195; acetyl-CoA carboxylase carboxyl transferase subunit beta: accD (ACN6A2_31910); acetyl-CoA carboxylase biotin carboxyl carrier protein: accB (ACN6A2_26885), ACN6A2_27790.
* (S)-Methylmalonate semialdehyde => Propanoyl-CoA. (S)-Methylmalonate semialdehyde + CoA + NAD+ <=> Propanoyl-CoA + CO2 + NADH + H+ (R00935, EC 1.2.1.27). Catalysed by malonate-semialdehyde dehydrogenase (acetylating) / methylmalonate-semialdehyde dehydrogenase: mmsA.
* Succinate <=> Succinyl-CoA. ATP + Succinate + CoA <=> ADP + Orthophosphate + Succinyl-CoA (R00405, EC 6.2.1.5). Catalysed by succinyl-CoA synthetase alpha subunit: sucD (ACN6A2_40000); succinyl-CoA synthetase beta subunit: sucC (ACN6A2_40005).

Name of this pathway: Propanoate metabolism - Corallococcus exiguus
KEGG pathway cexi00640
Class: Metabolism > Carbohydrate metabolism
